L-threonine biosynthesis in Pseudomonas wadenswilerensis

Class: Amino-acid biosynthesis. Proteins placed by automatic annotation (unreviewed entries).

Sub-pathway: L-threonine from L-aspartate
Step 1 of 5: aspartate kinase (EC 2.7.2.4). Genes: CCOS864_04052 (A0A380T524)
  L-aspartate + ATP = 4-phospho-L-aspartate + ADP [RHEA:23776]
Step 2 of 5: aspartate-semialdehyde dehydrogenase (EC 1.2.1.11). Genes: asd (CCOS864_01754, A0A380SX36)
  L-aspartate 4-semialdehyde + phosphate + NADP(+) = 4-phospho-L-aspartate + NADPH + H(+) [RHEA:24284]
Step 3 of 5: homoserine dehydrogenase (EC 1.1.1.3). Genes: hom (CCOS864_04435, A0A380T4S5)
  L-homoserine + NAD(+) = L-aspartate 4-semialdehyde + NADH + H(+) [RHEA:15757]
Step 4 of 5: homoserine kinase (EC 2.7.1.39). Genes: thrB (CCOS864_00042, A0A380STM5)
  L-homoserine + ATP = O-phospho-L-homoserine + ADP + H(+) [RHEA:13985]
Step 5 of 5: threonine synthase (EC 4.2.3.1). Genes: thrC (CCOS864_04434, A0A380T572)
  O-phospho-L-homoserine + H2O = L-threonine + phosphate [RHEA:10840]
